Organism: Arabis alpina
Source: PlantRegMap
Method: promoter scan with the factor's binding motif, no further support

Genes with the motif in their promoter (250):
AALP_AA1G034300, AALP_AA1G036400, AALP_AA1G055000, AALP_AA1G063900, AALP_AA1G089500, AALP_AA1G092700, AALP_AA1G096900, AALP_AA1G105300, AALP_AA1G108700, AALP_AA1G125700, AALP_AA1G129400, AALP_AA1G141500, AALP_AA1G156100, AALP_AA1G173300, AALP_AA1G179700, AALP_AA1G180100, AALP_AA1G198000, AALP_AA1G198100, AALP_AA1G211000, AALP_AA1G243100, AALP_AA1G249100, AALP_AA1G254200, AALP_AA1G257400, AALP_AA1G268400, AALP_AA1G329000,
AALP_AA1G344600, AALP_AA2G032900, AALP_AA2G055300, AALP_AA2G060100, AALP_AA2G064800, AALP_AA2G073400, AALP_AA2G081300, AALP_AA2G083400, AALP_AA2G083800, AALP_AA2G086500, AALP_AA2G104100, AALP_AA2G104500, AALP_AA2G105100, AALP_AA2G110400, AALP_AA2G111600, AALP_AA2G176000, AALP_AA2G182700, AALP_AA2G183400, AALP_AA2G200200, AALP_AA2G210500, AALP_AA2G239700, AALP_AA2G261400, AALP_AA3G017200, AALP_AA3G028600, AALP_AA3G032400,
AALP_AA3G050600, AALP_AA3G060500, AALP_AA3G112900, AALP_AA3G118800, AALP_AA3G122000, AALP_AA3G128400, AALP_AA3G138800, AALP_AA3G141100, AALP_AA3G159100, AALP_AA3G174100, AALP_AA3G188300, AALP_AA3G189000, AALP_AA3G206100, AALP_AA3G211200, AALP_AA3G217800, AALP_AA3G220800, AALP_AA3G225000, AALP_AA3G226500, AALP_AA3G243600, AALP_AA3G249200, AALP_AA3G289600, AALP_AA3G301100, AALP_AA3G306300, AALP_AA3G315200, AALP_AA3G336400,
AALP_AA3G363800, AALP_AA4G013100, AALP_AA4G013200, AALP_AA4G014200, AALP_AA4G027900, AALP_AA4G092800, AALP_AA4G120600, AALP_AA4G136300, AALP_AA4G136400, AALP_AA4G148600, AALP_AA4G170200, AALP_AA4G185700, AALP_AA4G198300, AALP_AA4G198600, AALP_AA4G267000, AALP_AA5G008200, AALP_AA5G026500, AALP_AA5G050300, AALP_AA5G059900, AALP_AA5G061000, AALP_AA5G062200, AALP_AA5G065200, AALP_AA5G107400, AALP_AA5G122600, AALP_AA5G142300,
AALP_AA5G142700, AALP_AA5G162200, AALP_AA5G162900, AALP_AA5G168900, AALP_AA5G182200, AALP_AA5G187700, AALP_AA5G196400, AALP_AA5G215500, AALP_AA5G234900, AALP_AA5G242100, AALP_AA5G243300, AALP_AA5G251700, AALP_AA6G012700, AALP_AA6G020400, AALP_AA6G030200, AALP_AA6G095300, AALP_AA6G102900, AALP_AA6G123000, AALP_AA6G138600, AALP_AA6G160800, AALP_AA6G203500, AALP_AA6G235700, AALP_AA6G256800, AALP_AA6G282800, AALP_AA6G289100,
AALP_AA6G304600, AALP_AA6G310900, AALP_AA6G330300, AALP_AA6G330900, AALP_AA6G356700, AALP_AA7G004600, AALP_AA7G006900, AALP_AA7G011400, AALP_AA7G021500, AALP_AA7G033500, AALP_AA7G038400, AALP_AA7G045800, AALP_AA7G046200, AALP_AA7G053200, AALP_AA7G066300, AALP_AA7G075000, AALP_AA7G093000, AALP_AA7G098700, AALP_AA7G101800, AALP_AA7G109400, AALP_AA7G112800, AALP_AA7G115600, AALP_AA7G119200, AALP_AA7G119700, AALP_AA7G125800,
AALP_AA7G128900, AALP_AA7G137900, AALP_AA7G138600, AALP_AA7G153600, AALP_AA7G184000, AALP_AA7G211000, AALP_AA7G231900, AALP_AA7G236800, AALP_AA7G243500, AALP_AA7G255500, AALP_AA7G271700, AALP_AA7G275100, AALP_AA8G005400, AALP_AA8G007300, AALP_AA8G028300, AALP_AA8G028800, AALP_AA8G035300, AALP_AA8G044100, AALP_AA8G045000, AALP_AA8G083400, AALP_AA8G084600, AALP_AA8G105000, AALP_AA8G123000, AALP_AA8G135500, AALP_AA8G147900,
AALP_AA8G151000, AALP_AA8G161500, AALP_AA8G161800, AALP_AA8G162900, AALP_AA8G168900, AALP_AA8G170900, AALP_AA8G171000, AALP_AA8G189800, AALP_AA8G193500, AALP_AA8G221700, AALP_AA8G221800, AALP_AA8G229100, AALP_AA8G243100, AALP_AA8G250500, AALP_AA8G256300, AALP_AA8G267700, AALP_AA8G267800, AALP_AA8G268100, AALP_AA8G298300, AALP_AA8G299300, AALP_AA8G302000, AALP_AA8G335000, AALP_AA8G354800, AALP_AA8G359700, AALP_AA8G376400,
AALP_AA8G381400, AALP_AA8G405300, AALP_AA8G424000, AALP_AA8G427600, AALP_AA8G430300, AALP_AA8G442400, AALP_AA8G459200, AALP_AA8G491400, AALP_AA8G497800, AALP_AAs39498U000100, AALP_AAs39584U000100, AALP_AAs40358U000100, AALP_AAs40544U000100, AALP_AAs41798U000200, AALP_AAs44589U000300, AALP_AAs44946U000200, AALP_AAs46602U000100, AALP_AAs47270U000200, AALP_AAs51418U000300, AALP_AAs52006U000300, AALP_AAs52212U000300, AALP_AAs53426U000100, AALP_AAs53917U000100, AALP_AAs55400U000100, AALP_AAs55885U000100,
AALP_AAs57597U000200, AALP_AAs58197U000200, AALP_AAs61025U000200, AALP_AAs61219U000100, AALP_AAs62458U000100, AALP_AAs62519U000300, AALP_AAs63144U000100, AALP_AAs64066U000100, AALP_AAs65627U000100, AALP_AAs65627U000200, AALP_AAs65926U000100, AALP_AAs65931U000100, AALP_AAs67532U000200, AALP_AAs68013U000100, AALP_AAs68375U000100, AALP_AAs68418U000100, AALP_AAs68488U001000, AALP_AAs68826U000100, AALP_AAs69120U000100, AALP_AAs71131U000100, AALP_AAs72293U000300, AALP_AAs72293U000400, AALP_AAs72361U000100, AALP_AAs74890U000100, CYN

Regulon: AALP_AA7G192900 targets
